Hexose metabolism in Roseivirga echinicomitans

Class: Carbohydrate metabolism. Proteins placed by automatic annotation (unreviewed entries).

Member: aldose 1-epimerase (EC 5.1.3.3). Genes: AWN68_02725 (A0A150XYE1)
  alpha-D-glucose = beta-D-glucose [RHEA:10264]
